# FoxO signaling pathway - Dendrobates tinctorius (dyeing poison frog)
KEGG pathway dtc04068
Organism: Dendrobates tinctorius (dyeing poison frog) (Eukaryotes > Animals > Amphibians > Anura)
Projected from a reference pathway through KEGG orthologs, so not all of it need apply to this organism.
Class: Environmental Information Processing > Signal transduction

The forkhead box O (FOXO) family of transcription factors regulates the expression of genes in cellular physiological events including apoptosis, cell-cycle control, glucose metabolism, oxidative stress resistance, and longevity. A central regulatory mechanism of FOXO proteins is phosphorylation by the serine-threonine kinase Akt/protein kinase B (Akt/PKB), downstream of phosphatidylinositol 3-kinase (PI3K), in response to insulin or several growth factors. Phosphorylation at three conserved residues results in the export of FOXO proteins from the nucleus to the cytoplasm, thereby decreasing expression of FOXO target genes. In contrast, the stress-activated c-Jun N-terminal kinase (JNK) and the energy sensing AMP-activated protein kinase (AMPK), upon oxidative and nutrient stress stimuli phosphorylate and activate FoxOs. Aside from PKB, JNK and AMPK, FOXOs are regulated by multiple players through several post-translational modifications, including phosphorylation, but also acetylation, methylation and ubiquitylation.

Interactions and regulation (reference wiring, genes placed by orthology):
TGFB1/TGFB2 activates TGFBR2/141052640 [TGFBR1]/141054992 [TGFBR2].
TGFBR2/141052640 [TGFBR1]/141054992 [TGFBR2] activates SMAD3.
ADP activates STK11.
STK11 activates PRKAA2 group (PRKAA2, PRKAA1, PRKAB1, PRKAG3, PRKAG1, PRKAG2) and FOXO1 group (FOXO1, FOXO3, FOXO4, FOXO6) by phosphorylation.
PRKAA2 group activates FOXO1 group by phosphorylation.
AMP activates STK11.
SMAD4/141075881 [SMAD4] activates SMAD3.
MAPK10/MAPK8 activates FOXO1 group by phosphorylation.
141086399 [STK4] activates FOXO1 group by phosphorylation.
NLK/141050778 [NLK] inhibits FOXO1 group by phosphorylation.
IGF1 activates IGF1R.
IGF1R activates IRS1 group (IRS1, IRS4, IRS2, 141073185 [IRS1]).
IRS1 group activates PIK3CA group (PIK3CA, PIK3CB, PIK3CD, PIK3R2, PIK3R3, PIK3R1).
PIK3CA group activates Phosphatidylinositol-3,4,5-trisphosphate.
Phosphatidylinositol-3,4,5-trisphosphate activates PDPK1.
PDPK1 activates CHUK/IKBKB, AKT2/AKT1 and SGK2/SGK3/141089441 [SGK1] by phosphorylation.
SGK2/SGK3/141089441 [SGK1] inhibits FOXO1 group by phosphorylation.
AKT2/AKT1 activates CHUK/IKBKB by phosphorylation.
AKT2/AKT1 inhibits FOXO1 group by phosphorylation.
CHUK/IKBKB inhibits FOXO1 group by phosphorylation.
CHUK/IKBKB inhibits PTEN.
PTEN inhibits Phosphatidylinositol-3,4,5-trisphosphate by dephosphorylation.
INS/141052654 [INS] activates INSR.
INSR activates IRS1 group.
SETD7 inhibits FOXO1 group by methylation.
L-Glutamate activates GRM1.
GRM1 binds HOMER3/HOMER2/HOMER1 and AGAP2.
HOMER3/HOMER2/HOMER1 indirectly activates PIK3CA group.
AGAP2 indirectly activates PIK3CA group.
IL6 indirectly activates STAT3.
STAT3 activates FOXO1 group.
141099160 [IL10] indirectly activates STAT3.
CSNK1E activates FOXO1 group by phosphorylation.
141084772 [P38] activates FOXO1 group by phosphorylation.
CDK2 inhibits FOXO1 group by phosphorylation.
PRMT1 activates FOXO1 group by methylation.
USP7 inhibits FOXO1 group.
FOXO1 group induces expression of CCNB1 group (CCNB1, CCNB3, 141073878 [CCNB1], 141098938 [CCNB2]), CCND1/CCND2/141085526 [CCND1], CCNG2, 141048265 [CDKN2B], CDKN2D, 141048537 [CDKN1B], RBL2, PLK1 group (PLK1, PLK2, PLK3, PLK4), GADD45A/GADD45B/GADD45G, FASLG, BCL2L11, TNFSF10, BCL6, BNIP3, ATG12, GABARAP/GABARAPL2/141051379 [GABARAP], CAT, 141069400 [SOD2]/141069403 [SOD2], ATM, PCK2/PCK1, KLF2, S1PR1/S1PR4, RAG1/RAG2 and FBXO25/FBXO32.
EGF activates EGFR.
EGFR activates GRB2.
GRB2 activates SOS1/SOS2.
SOS1/SOS2 activates HRAS group (HRAS, KRAS, NRAS, 141085554 [KRAS]).
HRAS group activates BRAF/RAF1/ARAF.
BRAF/RAF1/ARAF activates MAP2K1 by phosphorylation.
MAP2K1 activates MAPK1 by phosphorylation.
MAPK1 inhibits FOXO1 group by phosphorylation.

Genes:
PIK3CA (141092552): phosphatidylinositol-4,5-bisphosphate 3-kinase catalytic subunit alpha/beta/delta [K00922; EC 2.7.1.153]
PIK3CB (141095338): phosphatidylinositol-4,5-bisphosphate 3-kinase catalytic subunit alpha/beta/delta [K00922; EC 2.7.1.153]
PIK3CD (141097657): phosphatidylinositol-4,5-bisphosphate 3-kinase catalytic subunit alpha/beta/delta [K00922; EC 2.7.1.153]
PTEN (141051308): phosphatidylinositol-3,4,5-trisphosphate 3-phosphatase and dual-specificity protein phosphatase PTEN [K01110; EC 3.1.3.16, 3.1.3.48, 3.1.3.67]
PCK2 (141089093): phosphoenolpyruvate carboxykinase (GTP) [K01596; EC 4.1.1.32]
PCK1 (141094757): phosphoenolpyruvate carboxykinase (GTP) [K01596; EC 4.1.1.32]
CDK2 (141055571): cyclin-dependent kinase 2 [K02206; EC 2.7.11.22]
PIK3R2 (141048937): phosphoinositide-3-kinase regulatory subunit alpha/beta/delta [K02649]
PIK3R3 (141078203): phosphoinositide-3-kinase regulatory subunit alpha/beta/delta [K02649]
PIK3R1 (141097154): phosphoinositide-3-kinase regulatory subunit alpha/beta/delta [K02649]
HRAS (141058246): GTPase HRas [K02833]
SOS1 (141063488): son of sevenless [K03099]
SOS2 (141091931): son of sevenless [K03099]
CAT (141046952): catalase [K03781; EC 1.11.1.6]
SKP2 (141048405): F-box and leucine-rich repeat protein 1 (S-phase kinase-associated protein 2) [K03875]
S1PR1 (141085976): sphingosine 1-phosphate receptor 1 [K04288]
S1PR4 (141050880): sphingosine 1-phosphate receptor 4 [K04293]
EGF (141086159): epidermal growth factor [K04357]
EGFR (141052749): epidermal growth factor receptor [K04361; EC 2.7.10.1]
GRB2 (141099908): growth factor receptor-bound protein 2 [K04364]
BRAF (141083373): B-Raf proto-oncogene serine/threonine-protein kinase [K04365; EC 2.7.11.1]
RAF1 (141088261): RAF proto-oncogene serine/threonine-protein kinase [K04366; EC 2.7.11.1]
MAP2K1 (141084281): mitogen-activated protein kinase kinase 1 [K04368; EC 2.7.12.2]
MAPK1 (141069501): mitogen-activated protein kinase 1/3 [K04371; EC 2.7.11.24]
141054992: TGF-beta receptor type-2 [K04388; EC 2.7.11.30]
TGFBR2 (141084148): TGF-beta receptor type-2 [K04388; EC 2.7.11.30]
FASLG (141085720): tumor necrosis factor ligand superfamily member 6 [K04389]
GADD45A (141048767): growth arrest and DNA-damage-inducible protein [K04402]
GADD45B (141050025): growth arrest and DNA-damage-inducible protein [K04402]
GADD45G (141089061): growth arrest and DNA-damage-inducible protein [K04402]
141086399: serine/threonine kinase 4 [K04411]
MAPK10 (141046850): mitogen-activated protein kinase 8/9/10 (c-Jun N-terminal kinase) [K04440; EC 2.7.11.24]
MAPK8 (141100071): mitogen-activated protein kinase 8/9/10 (c-Jun N-terminal kinase) [K04440; EC 2.7.11.24]
141084772: mitogen-activated protein kinase 12-like [K04441; EC 2.7.11.24]
AKT2 (141052093): RAC serine/threonine-protein kinase [K04456; EC 2.7.11.1]
AKT1 (141085207): RAC serine/threonine-protein kinase [K04456; EC 2.7.11.1]
CHUK (141095161): inhibitor of nuclear factor kappa-B kinase subunit alpha [K04467; EC 2.7.11.10]
141050778: nemo like kinase [K04468; EC 2.7.11.24]
NLK (141080417): nemo like kinase [K04468; EC 2.7.11.24]
CREBBP (141057031): E1A/CREB-binding protein [K04498; EC 2.3.1.48]
EP300 (141087457): E1A/CREB-binding protein [K04498; EC 2.3.1.48]
SMAD4 (141048370): mothers against decapentaplegic homolog 4 [K04501]
141075881: mothers against decapentaplegic homolog 4 [K04501]
CCND1 (141046925): G1/S-specific cyclin-D1 [K04503]
141085526: G1/S-specific cyclin-D1 [K04503]
141052654: insulin [K04526]
INS (141088126): insulin [K04526]
INSR (141051047): insulin receptor [K04527; EC 2.7.10.1]
141069400: superoxide dismutase [Mn], mitochondrial-like [K04564; EC 1.15.1.1]
141069403: superoxide dismutase [Mn], mitochondrial-like [K04564; EC 1.15.1.1]
GRM1 (141063554): metabotropic glutamate receptor 1 [K04603]
141052640: TGF-beta receptor type-1 [K04674; EC 2.7.11.30]
141048265: cyclin-dependent kinase inhibitor 2B [K04685]
STAT3 (141086372): signal transducer and activator of transcription 3 [K04692]
TNFSF10 (141092566): tumor necrosis factor ligand superfamily member 10 [K04721]
ATM (141096420): serine-protein kinase ATM [K04728; EC 2.7.11.1]
IGF1R (141084228): insulin-like growth factor 1 receptor [K05087; EC 2.7.10.1]
IL6 (141095491): interleukin 6 [K05405]
141099160: interleukin 10 [K05443]
IGF1 (141088927): insulin-like growth factor 1 [K05459]
141073878: G2/mitotic-specific cyclin-B1 [K05868]
CCNB1 (141097152): G2/mitotic-specific cyclin-B1 [K05868]
PDPK1 (141058971): 3-phosphoinositide dependent protein kinase-1 [K06276; EC 2.7.11.1]
CDKN2D (141099321): cyclin-dependent kinase inhibitor 2D [K06623]
141048537: cyclin-dependent kinase inhibitor 1B [K06624]
PLK1 (141073024): polo-like kinase 1 [K06631; EC 2.7.11.21]
MDM2 (141059207): E3 ubiquitin-protein ligase Mdm2 [K06643; EC 2.3.2.27]
141083628: E3 ubiquitin-protein ligase Mdm2 [K06643; EC 2.3.2.27]
IRS4 (141050933): insulin receptor substrate 2 [K07187]
IRS2 (141060541): insulin receptor substrate 2 [K07187]
SLC2A4 (141076773): MFS transporter, SP family, solute carrier family 2 (facilitated glucose transporter), member 4 [K07191]
PRKAA2 (141048704): 5'-AMP-activated protein kinase, catalytic alpha subunit [K07198; EC 2.7.11.31]
PRKAA1 (141075558): 5'-AMP-activated protein kinase, catalytic alpha subunit [K07198; EC 2.7.11.31]
PRKAB1 (141096224): 5'-AMP-activated protein kinase, regulatory beta subunit [K07199]
PRKAG3 (141049225): 5'-AMP-activated protein kinase, regulatory gamma subunit [K07200]
PRKAG1 (141076112): 5'-AMP-activated protein kinase, regulatory gamma subunit [K07200]
PRKAG2 (141095524): 5'-AMP-activated protein kinase, regulatory gamma subunit [K07200]
FOXO1 (141096560): forkhead box protein O1 [K07201]
IKBKB (141100396): inhibitor of nuclear factor kappa-B kinase subunit beta [K07209; EC 2.7.11.10]
STK11 (141050337): serine/threonine-protein kinase 11 [K07298; EC 2.7.11.1]
KRAS (141048457): GTPase KRas [K07827]
141085554: GTPase KRas [K07827]
NRAS (141099060): GTPase NRas [K07828]
ATG12 (141082568): ubiquitin-like protein ATG12 [K08336]
141051379: GABA(A) receptor-associated protein [K08341]
GABARAP (141076768): GABA(A) receptor-associated protein [K08341]
GABARAPL2 (141097628): GABA(A) receptor-associated protein [K08341]
ARAF (141046737): A-Raf proto-oncogene serine/threonine-protein kinase [K08845; EC 2.7.11.1]
PLK2 (141097199): polo-like kinase 2 [K08861; EC 2.7.11.21]
PLK3 (141048638): polo-like kinase 3 [K08862; EC 2.7.11.21]
PLK4 (141086219): polo-like kinase 4 [K08863; EC 2.7.11.21]
CSNK1E (141052305): casein kinase 1, epsilon [K08960; EC 2.7.11.1]
FOXG1 (141091975): forkhead box protein G [K09385]
FOXO3 (141089561): forkhead box protein O3 [K09408]
CCNG2 (141047091): cyclin G2 [K10146]
CCND2 (141083501): G1/S-specific cyclin-D2 [K10151]
FBXO25 (141091103): F-box protein 25/32 [K10305]
FBXO32 (141101285): F-box protein 25/32 [K10305]
RAG1 (141092465): V(D)J recombination-activating protein 1 [K10628; EC 2.3.2.27]
RAG2 (141092439): recombination-activating protein 2 [K10988]
SIRT1 (141051271): NAD-dependent protein deacetylase sirtuin 1 [K11411; EC 2.3.1.286]
SETD7 (141086250): [histone H3]-lysine4 N-methyltransferase [K11431; EC 2.1.1.364]
PRMT1 (141085474): type I protein arginine methyltransferase [K11434; EC 2.1.1.319]
USP7 (141047637): ubiquitin carboxyl-terminal hydrolase 7 [K11838; EC 3.4.19.12]
FOXO4 (141059935): forkhead box protein O4 [K12358]
141089441: serum/glucocorticoid-regulated kinase 1 [K13302; EC 2.7.11.1]
SGK2 (141059082): serum/glucocorticoid-regulated kinase 2 [K13303; EC 2.7.11.1]
SGK3 (141096958): serum/glucocorticoid-regulated kinase 3 [K13304; EC 2.7.11.1]
TGFB1 (141051986): transforming growth factor beta-1 [K13375]
TGFB2 (141056892): transforming growth factor beta-2 [K13376]
HOMER3 (141058904): homer [K15010]
HOMER2 (141084092): homer [K15010]
HOMER1 (141097142): homer [K15010]
BNIP3 (141049705): BCL2/adenovirus E1B 19 kDa protein-interacting protein 3 [K15464]
BCL6 (141100729): B-cell lymphoma 6 protein [K15618]
141073185: insulin receptor substrate 1 [K16172]
IRS1 (141092697): insulin receptor substrate 1 [K16172]
RBL2 (141089705): retinoblastoma-like protein 2 [K16332]
BCL2L11 (141063591): Bcl-2-like protein 11 [K16341]
KLF2 (141072579): krueppel-like factor 2 [K17845]
FOXO6 (141077172): forkhead box protein O6 [K17847]
AGAP2 (141091293): Arf-GAP with GTPase, ANK repeat and PH domain-containing protein 2 [K17848]
141098938: G2/mitotic-specific cyclin-B2-like isoform X1 [K21770]
CCNB3 (141087529): G2/mitotic-specific cyclin-B3 [K21771]
SMAD3 (141084292): mothers against decapentaplegic homolog 3 [K23605]
